MapMan bin: Protein homeostasis > ubiquitin-proteasome system > N-degron pathways > Pro/N-degron pathway > GID ubiquitination complex > component GID7
Species: Glycine max
Database: MapMan bin assignment (PLAZA 5.0)
Identifier: 19.2.1.3.1.7
Parent bin: Protein homeostasis > ubiquitin-proteasome system > N-degron pathways > Pro/N-degron pathway > GID ubiquitination complex

Genes assigned to this bin (7):
LOC100794027, LOC100781300, LOC100802844, LOC100780502, Glyma.03G169100, LOC100813925, LOC100818922
